Novobiocin biosynthesis - Sinorhizobium sojae
KEGG pathway esj00401
Organism: Sinorhizobium sojae (Prokaryotes > Bacteria > Alphaproteobacteria > Sinorhizobium)
Genes are placed on KEGG's reference pathway by orthology. The organism may not use every step.
Class: Metabolism > Biosynthesis of other secondary metabolites

## Reactions
- L-Tyrosine <=> 3-(4-Hydroxyphenyl)pyruvate. L-Tyrosine + 2-Oxoglutarate <=> 3-(4-Hydroxyphenyl)pyruvate + L-Glutamate (R00734, EC 2.6.1.1, 2.6.1.57, 2.6.1.9). Catalysed by aspartate aminotransferase: SJ05684_c23620, SJ05684_c33170; histidinol-phosphate aminotransferase: SJ05684_c06830, SJ05684_c26790, SJ05684_c32990, SJ05684_a39860; aromatic-amino-acid transaminase: SJ05684_c36290.
- Prephenate => 3-(4-Hydroxyphenyl)pyruvate. Prephenate + NAD+ <=> 3-(4-Hydroxyphenyl)pyruvate + CO2 + NADH + H+ (R01728, EC 1.3.1.12). Catalysed by cyclohexadieny/prephenate dehydrogenase: SJ05684_c26780.
